Heme O biosynthesis in Ramlibacter lithotrophicus

Class: Porphyrin-containing compound metabolism. Proteins placed by automatic annotation (unreviewed entries).

Sub-pathway: heme O from protoheme
Step 1 of 1: heme o synthase (EC 2.5.1.141). Genes: cyoE (RAMLITH_01330, A0A7X6I4V8), ctaB (RAMLITH_17760, A0A7X6I7U9)
  heme b + (2E,6E)-farnesyl diphosphate + H2O = Fe(II)-heme o + diphosphate [RHEA:28070]
